Pyruvate fermentation in Desemzia incerta

Class: Fermentation. Proteins placed by automatic annotation (unreviewed entries).

Sub-pathway: formate from pyruvate
Step 1 of 1: formate C-acetyltransferase (EC 2.3.1.54). Genes: SAMN04488506_1010 (A0A1I5WPA5)
  formate + acetyl-CoA = pyruvate + CoA [RHEA:11844]
